beta-Alanine metabolism in unclassified Lachnospiraceae (metagenomic species pangenome msp_1777)
Subsystem of Gut microbiome atlas model msp_1777, a genome-scale metabolic model of unclassified Lachnospiraceae (metagenomic species pangenome msp_1777). It holds 3 reactions.
The model file names no subsystems; reactions are grouped by the subsystem or pathway that their identifiers have in BiGG, VMH, KEGG or MetaCyc, so a group may be only a fragment of its pathway.

reaction | equation | compartment | EC | gene rule | PMID
beta-Aminopropion aldehyde:NAD+ oxidoreductase | H2O + NAD + 3-Aminopropanal → NADH + 2 H+ + beta-Alanine | cytosol | 1.2.1.3 | - | -
L-Lysine:beta-alanine ligase (AMP-forming) | ATP + L-Lysine + beta-Alanine → PPi + AMP + beta-Alanyl-L-lysine | cytosol | 6.3.2.11 | - | -
L-Arginine:beta-alanine ligase (AMP-forming) | ATP + L-Arginine + beta-Alanine → PPi + AMP + beta-Alanyl-L-arginine | cytosol | 6.3.2.11 | - | -